Organism: Hymenobacter jeollabukensis. Proteins placed by automatic annotation (unreviewed entries).

Sub-pathway: GMP from XMP (L-Gln route)
Step 1 of 1: GMP synthase (glutamine-hydrolyzing) (EC 6.3.5.2). Genes: guaA (FDY95_02310, A0A5R8WXC0)
  XMP + L-glutamine + ATP + H2O = GMP + L-glutamate + AMP + diphosphate + 2 H(+) [RHEA:11680]

Pathway: GMP biosynthesis (purine metabolism) in Hymenobacter jeollabukensis.
